Organism: Daphnia galeata. Proteins placed by automatic annotation (unreviewed entries).

Member: glycerol-3-phosphate dehydrogenase (NAD(+)) (EC 1.1.1.8). Genes: DGAL_LOCUS10511 (A0A8J2RU09)
  sn-glycerol 3-phosphate + NAD(+) = dihydroxyacetone phosphate + NADH + H(+) [RHEA:11092]

Pathway: alpha-glycerophosphate cycle (phospholipid metabolism) in Daphnia galeata.
